MapMan bin: Lipid metabolism > lipid trafficking > endoplasmic reticulum-plastid lipid transfer > phospholipid transverse translocation > ALA-ALIS flippase complex > P4-type ATPase component ALA
Species: Oryza sativa Kitaake
Database: MapMan bin assignment (PLAZA 5.0)
Identifier: 5.8.2.1.1.1
Parent bin: Lipid metabolism > lipid trafficking > endoplasmic reticulum-plastid lipid transfer > phospholipid transverse translocation > ALA-ALIS flippase complex

Genes assigned to this bin (12):
- OsKitaake01g125500
- OsKitaake03g163300
- OsKitaake03g163400
- OsKitaake03g168700
- OsKitaake04g088300
- OsKitaake05g000600
- OsKitaake06g160500
- OsKitaake06g189500
- OsKitaake08g137300
- OsKitaake10g093900
- OsKitaake11g079910
- OsKitaake11g123300
